Organism: Bradyrhizobium japonicum USDA 6, genome GCF_000284375.1 (Alphaproteobacteria); 1 of 2 orthologous groups of one pathway present.

- AsnB, Asparagine synthetase B (glutamine-hydrolyzing) (COG0367; EC 6.3.5.4): BJ6T_RS17685 (WP_014493819.1, 612 aa), BJ6T_RS30430 (WP_014496392.1, 526 aa), BJ6T_RS30485 (WP_014496405.1, 662 aa), BJ6T_RS49265 (WP_283808194.1, 163 aa)
Not found in this genome: AsnA (COG2502)

Pathway or system: Asparagine biosynthesis.
